DTTP biosynthesis in Loigolactobacillus rennini DSM 20253

Class: Pyrimidine metabolism. Proteins placed by automatic annotation (unreviewed entries).

Member: thymidylate synthase (EC 2.1.1.45). Genes: thyA (FC24_GL000764, A0A0R2DDN0)
  dUMP + (6R)-5,10-methylene-5,6,7,8-tetrahydrofolate = 7,8-dihydrofolate + dTMP [RHEA:12104]
